One subsystem of EMBL GEMs Streptomyces azureus ATCC 14921, a genome-scale metabolic model of Streptomyces azureus ATCC 14921: 10 reactions and 8 genes.
The model file names no subsystems; reactions are grouped by the subsystem or pathway that their identifiers have in BiGG, VMH, KEGG or MetaCyc, so a group may be only a fragment of its pathway.

- H+ + NADPH + O2 + Palmitoyl-CoA (n-C16:0CoA) => 2 H2O + Hexadecenoyl-CoA (n-C16:1CoA) + NADP+ in the cytosol. Palmitoyl CoA desaturase  n C160CoA   n C161CoA (EC 1.14.19.1), encoded by WP_059414902.1.
- H+ + NADPH + O2 + Stearoyl-CoA (n-C18:0CoA) => 2 H2O + NADP+ + Octadecenoyl-CoA (n-C18:1CoA) in the cytosol. Stearoyl CoA desaturase  n C180CoA   n C181CoA (EC 1.14.19.1), encoded by WP_059415691.1.
- ATP + 9 CoA + 7 FAD + 8 H2O + 8 NAD+ + Octadecenoate (n-C18:1) => 9 Acetyl-CoA + AMP + 7 FADH2 + 8 H+ + 8 NADH + Diphosphate in the cytosol. FAO10, encoded by WP_059415663.1 and WP_059415665.1 and WP_059417186.1 and WP_078945615.1.
- ATP + 8 CoA + 6 FAD + 7 H2O + Hexadecenoate (n-C16:1) + 7 NAD+ => 8 Acetyl-CoA + AMP + 6 FADH2 + 7 H+ + 7 NADH + Diphosphate in the cytosol. FAO11, encoded by WP_059415663.1 and WP_059415665.1 and WP_059417186.1 and WP_078945615.1.
- ATP + 8 CoA + 7 FAD + 7 H2O + Hexadecanoate (n-C16:0) + 7 NAD+ => 8 Acetyl-CoA + AMP + 7 FADH2 + 7 H+ + 7 NADH + Diphosphate in the cytosol. Fatty acid oxidation (n-C16:0), encoded by WP_059415663.1 and WP_059415665.1 and WP_059417186.1 and WP_078945615.1.
- ATP + 9 CoA + 8 FAD + 8 H2O + 8 NAD+ + Octadecanoate (n-C18:0) => 9 Acetyl-CoA + AMP + 8 FADH2 + 8 H+ + 8 NADH + Diphosphate in the cytosol. Fatty acid oxidation (octadecanoate), encoded by WP_059415663.1 and WP_059415665.1 and WP_059417186.1 and WP_078945615.1.
- Dodecanoate (n-C12:0) + 3 H+ + Malonyl-CoA + 2 NADPH => CO2 + CoA + H2O + 2 NADP+ + Tetradecanoate (n-C14:0) in the cytosol. Fatty acid synthase  n C140 (EC 2.3.1.85), encoded by WP_059420920.1.
- ATP + 7 CoA + 6 FAD + 6 H2O + 6 NAD+ + Tetradecanoate (n-C14:0) => 7 Acetyl-CoA + AMP + 6 FADH2 + 6 H+ + 6 NADH + Diphosphate in the cytosol. Fatty acid oxidation (tetradecanoate), encoded by WP_059415663.1 and WP_059415665.1 and WP_059417186.1 and WP_078945615.1.
- 3 H+ + Malonyl-CoA + 2 NADPH + Octadecanoate (n-C18:0) => CO2 + CoA + H2O + 2 NADP+ + Arachidic acid in the cytosol. FAS200, no gene assigned.
- H2O + Phosphatidyl 1D myo inositol => 1,2-Diacyl-sn-glycerol (dihexadecanoyl, n-C16:0) + H+ + 1D-myo-Inositol 1-phosphate in the cytosol. PLCD, encoded by WP_059415729.1.

Subsystem: Fatty Acid Metabolism